A KEGG organism pathway
Organism: Fusobacterium vincentii 3_1_36A2 (Prokaryotes > Bacteria > Fusobacteriota > Fusobacterium)
Genes are placed on KEGG's reference pathway by orthology. The organism may not use every step.

## Reactions
* (R)-2,3-Dihydroxy-3-methylbutanoate => 3-Methyl-2-oxobutanoic acid. (R)-2,3-Dihydroxy-3-methylbutanoate <=> 3-Methyl-2-oxobutanoic acid + H2O (R04441, EC 4.2.1.9). Catalysed by dihydroxy-acid dehydratase: HMPREF0946_01347.
* (R)-2,3-Dihydroxy-3-methylpentanoate => (S)-3-Methyl-2-oxopentanoic acid. (R)-2,3-Dihydroxy-3-methylpentanoate <=> (S)-3-Methyl-2-oxopentanoic acid + H2O (R05070, EC 4.2.1.9). Catalysed by dihydroxy-acid dehydratase: HMPREF0946_01347.
* L-Threonine => 2-Oxobutanoate. L-Threonine <=> 2-Oxobutanoate + Ammonia (R00996, EC 4.3.1.19). Catalysed by threonine dehydratase: HMPREF0946_01415.

The pathway described above: Valine, leucine and isoleucine biosynthesis - Fusobacterium vincentii 3_1_36A2
KEGG pathway fnc00290
Class: Metabolism > Amino acid metabolism
